N(7)-methylguanine-tRNA biosynthesis in Swingsia samuiensis

Class: tRNA modification. Proteins placed by automatic annotation (unreviewed entries).

Member: tRNA (guanine(46)-N(7))-methyltransferase (EC 2.1.1.33). Genes: trmB (E3D00_05120, A0A4Y6UHM6)
  guanosine(46) in tRNA + S-adenosyl-L-methionine = N(7)-methylguanosine(46) in tRNA + S-adenosyl-L-homocysteine [RHEA:42708]
